One subsystem of EMBL GEMs bacterium JKG1, a genome-scale metabolic model of bacterium JKG1: 11 reactions and 15 genes.
The model file names no subsystems; reactions are grouped by the subsystem or pathway that their identifiers have in BiGG, VMH, KEGG or MetaCyc, so a group may be only a fragment of its pathway.

1. Aspartate kinase, EC 2.7.2.4
   L-Aspartate + ATP <=> 4-Phospho-L-aspartate + ADP  (cytosol)
   Genes: WP_026369383.1 or WP_043097978.1

2. L-allo-threonine dehydrogenase, EC 1.1.1.381
   L-Allo-threonine + Nicotinamide adenine dinucleotide phosphate <=> L-2-Amino-3-oxobutanoate + H+ + Nicotinamide adenine dinucleotide phosphate - reduced  (cytosol)
   Genes: WP_026369330.1 or WP_026371068.1

3. Homoserine dehydrogenase (NADPH), EC 1.1.1.3
   L-Homoserine + Nicotinamide adenine dinucleotide phosphate <=> L-Aspartate 4-semialdehyde + H+ + Nicotinamide adenine dinucleotide phosphate - reduced  (cytosol)
   Genes: WP_026369383.1

4. Dihydrodipicolinate synthase
   L-Aspartate 4-semialdehyde + Pyruvate => 2,3-Dihydrodipicolinate + H+ + 2 H2O  (cytosol)
   Genes: WP_029214667.1

5. Dihydrodipicolinate reductase (NADPH), EC 1.3.1.26
   2,3-Dihydrodipicolinate + H+ + Nicotinamide adenine dinucleotide phosphate - reduced => Nicotinamide adenine dinucleotide phosphate + 2,3,4,5-Tetrahydrodipicolinate  (cytosol)
   Genes: WP_026370940.1

6. Tetrahydrodipicolinate succinylase, EC 2.3.1.117
   H2O + Succinyl-CoA + 2,3,4,5-Tetrahydrodipicolinate => Coenzyme A + N-Succinyl-2-L-amino-6-oxoheptanedioate  (cytosol)
   Genes: WP_026369871.1 or WP_029215675.1

7. Succinyldiaminopimelate transaminase, EC 2.6.1.17
   2-Oxoglutarate + N-Succinyl-LL-2,6-diaminoheptanedioate <=> L-Glutamate + N-Succinyl-2-L-amino-6-oxoheptanedioate  (cytosol)
   Genes: WP_026369213.1

8. Succinyl-diaminopimelate desuccinylase, EC 3.5.1.18
   H2O + N-Succinyl-LL-2,6-diaminoheptanedioate => LL-2,6-Diaminoheptanedioate + Succinate  (cytosol)
   Genes: WP_025745996.1 or WP_026370529.1 or WP_026370914.1

9. Diaminopimelate epimerase, EC 5.1.1.7
   LL-2,6-Diaminoheptanedioate <=> Meso-2,6-Diaminoheptanedioate  (cytosol)

10. Diaminopimelate decarboxylase, EC 4.1.1.20
   Meso-2,6-Diaminoheptanedioate + H+ => CO2 + L-Lysine  (cytosol)
   Genes: WP_029215409.1

11. Threonine synthase, EC 4.2.3.1
   H2O + O-Phospho-L-homoserine => Phosphate + L-Threonine  (cytosol)
   Genes: WP_029214516.1 or WP_029214672.1

Genes: WP_026369383.1, WP_043097978.1, WP_026369330.1, WP_026371068.1, WP_029215409.1, WP_026370940.1, WP_029214667.1, WP_025745996.1, WP_026370529.1, WP_026370914.1, WP_026369213.1, WP_026369871.1, WP_029215675.1, WP_029214516.1, WP_029214672.1

Subsystem: Threonine and Lysine Metabolism